Malonyl-CoA biosynthesis in Acinetobacter suaedae

Class: Lipid metabolism. Proteins placed by automatic annotation (unreviewed entries).

Sub-pathway: malonyl-CoA from acetyl-CoA
Step 1 of 1: biotin carboxylase (EC 6.3.4.14). Genes: accC (F2A31_08655, A0A5P1UUD6)
  N(6)-biotinyl-L-lysyl-[protein] + hydrogencarbonate + ATP = N(6)-carboxybiotinyl-L-lysyl-[protein] + ADP + phosphate + H(+) [RHEA:13501]
Step 1 of 1: acetyl-CoA carboxytransferase (EC 2.1.3.15). Genes: accD (F2A31_03080, A0A5P1USZ8), accA (F2A31_12565, A0A5P1UV90)
  N(6)-carboxybiotinyl-L-lysyl-[protein] + acetyl-CoA = N(6)-biotinyl-L-lysyl-[protein] + malonyl-CoA [RHEA:54728]
